Organism: Marinobacter lipolyticus SM19. Proteins placed by automatic annotation (unreviewed entries).

Member: phosphogluconate dehydratase (EC 4.2.1.12). Genes: edd (MARLIPOL_09104, R8B2T2)
  6-phospho-D-gluconate = 2-dehydro-3-deoxy-6-phospho-D-gluconate + H2O [RHEA:17277]

Pathway: Entner-Doudoroff pathway (carbohydrate metabolism) in Marinobacter lipolyticus SM19.
